Organism: Raineya orbicola. Proteins placed by automatic annotation (unreviewed entries).

Member: glycerol-3-phosphate dehydrogenase [NAD(P)(+)] (EC 1.1.1.94); glycerol-3-phosphate dehydrogenase (NAD(+)) (EC 1.1.1.8). Genes: gpsA (Rain11_1244, A0A2N3IHB4)
  sn-glycerol 3-phosphate + NAD(+) = dihydroxyacetone phosphate + NADH + H(+) [RHEA:11092]
  sn-glycerol 3-phosphate + NADP(+) = dihydroxyacetone phosphate + NADPH + H(+) [RHEA:11096]

Pathway: glycerophospholipid metabolism (membrane lipid metabolism) in Raineya orbicola.
